inositol diphosphates biosynthesis

Organism: Panicum hallii
Source: PhalliiCyc enzyme list, placed on PMN pathways by enzyme name (computationally predicted pathway/genome database)

Identifier: PWY-6369
Synonyms: diphosphorylated inositol polyphosphates biosynthesis; inositol pyrophosphates biosynthesis
Pathway class: Cyclitol Biosynthesis
Evidence in the reference record: computational

Summary (from the reference record of this pathway):
In the early 1990s, two groups working independently discovered a novel subgroup of the inositol phosphate signaling family in which diphosphate groups are added to D-myo-inositol 1,3,4,5,6-pentakisphosphate and 1D-myo-inositol 1,2,3,4,5,6-hexakisphosphate [PMID 8440693, 8382679], forming compounds that are now known as "inositol pyrophosphates" or "diphosphoinositol polyphosphates" [PMID 16429326]. These molecules have been reported to be involved in the regulation of vesicle trafficking [PMID 12391334], transcription [PMID 12828642], chemotaxis [PMID 13678580], telomere maintenance [PMID 15561716, 15665079], apoptosis [PMID 15533939, 11337497], and DNA repair [PMID 11851397], and to mediate environmental stress responses [PMID 11956213, 15316027, 15342793, 15936174].

The concentration of the molecules appear to be tightly regulated with an extremely rapid turnover [PMID 19326391]. By inhibiting the enzymes that remove the pyrophosphate groups (encoded by NUDT3, NUDT4, NUDT10 and NUDT11) it was possible to calculate that their cellular pools were normally turning over at least 10 times every 40 min [PMID 8343137].

The pathway that leads to the biosynthesis of inositol pyrophosphates has been illucidated. Two main classes of enzymes are involved in yeast and mammals: 5-kinases (encoded in mammals by IP6K1, IP6K2 and IP6K3, and in yeast by KcsI) [PMID 10574768, 11502751] and 1/3 kinases (encoded in mammals by PPIP5K1 and PPIP5K2 and in yeast by Vip1) [PMID 17412958, 18981179].

All of these enzymes can phosphorylate 1D-myo-inositol 1,2,3,4,5,6-hexakisphosphate, generating either 1D-myoinositol 5-diphosphate 1,2,3,4,6-pentakisphosphate (in the case of IP6K) or a mixture of 1D-myo-inositol 1-diphosphate 2,3,4,5,6-pentakisphosphate and 1D-myo-inositol 3-diphosphate 1,2,4,5,6-pentakisphosphate (in the case of PPIP5K). These compounds, which contain a single pyrophosphate, are also known simply as InsP7. In addition, each enzyme class can continue to phosphorylate the product of the other enzyme class, resulting in a mixture of 1D-myo-inositol 1,5-bis(diphosphate) 2,3,4,6-tetrakisphosphate and 3,5-bisdiphosphoinositol-1D-myo-inositol 2,3,4,6-tetrakisphosphate, also known as InsP8 [PMID 18981179].

Another inositol pyrophosphate that is found in cells is a diphospho-1D-myo-inositol tetrakisphosphate, whose exact stereomeric structure has not been defined yet. This compound is synthesized from D-myo-inositol 1,3,4,5,6-pentakisphosphate by the three IP6K [PMID 10827188], as well as the inositol 1,3,4,6-tetrakisphosphate 5-kinase (IPMK) [PMID 11226235].

Steps:
1. ATP + D-myo-inositol 1,3,4,5,6-pentakisphosphate => ADP + phytate + H+ (EC 2.7.1.158; RXN-7163)
   enzyme: inositol-1,3,4,5,6-pentakisphosphate 2-kinase, encoded by Pahal.7G325000
2. ATP + phytate => ADP + 1D-myoinositol 5-diphosphate 1,2,3,4,6-pentakisphosphate (EC 2.7.4.21; 2.7.1.152-RXN)
   enzyme: inositol hexakisphosphate kinase, encoded by Pahal.5G136600, Pahal.9G131500
3. 1D-myoinositol 5-diphosphate 1,2,3,4,6-pentakisphosphate + ATP => 3,5-bisdiphosphoinositol-1D-myo-inositol 2,3,4,6-tetrakisphosphate + ADP (EC 2.7.4.24; RXN-10979)
   no enzyme is linked to this step in the database
4. ATP + phytate => ADP + 1D-myo-inositol 1-diphosphate 2,3,4,5,6-pentakisphosphate (EC 2.7.4.24; RXN-10972)
   enzyme: inositol hexakisphosphate 1-kinase, encoded by Pahal.5G136600, Pahal.9G131500
   follows step 1
5. 1D-myo-inositol 1-diphosphate 2,3,4,5,6-pentakisphosphate + ATP => 1D-myo-inositol 1,5-bis(diphosphate) 2,3,4,6-tetrakisphosphate + ADP (EC 2.7.4.21, 2.7.4.24; RXN-10974)
   enzyme: 1-diphosphoinositol pentakisphosphate 5-kinase, encoded by Pahal.5G136600, Pahal.9G131500
6. ATP + phytate + H+ => ADP + 1D-myo-inositol 3-diphosphate 1,2,4,5,6-pentakisphosphate (EC 2.7.4; RXN-10971)
   no enzyme is linked to this step in the database
   follows step 1
7. 1D-myo-inositol 3-diphosphate 1,2,4,5,6-pentakisphosphate + ATP => 3,5-bisdiphosphoinositol-1D-myo-inositol 2,3,4,6-tetrakisphosphate + ADP + H+ (EC 2.7.4.24; RXN-10973)
   no enzyme is linked to this step in the database
8. 1D-myoinositol 5-diphosphate 1,2,3,4,6-pentakisphosphate + ATP => 1D-myo-inositol 1,5-bis(diphosphate) 2,3,4,6-tetrakisphosphate + ADP (EC 2.7.4.24; 2.7.4.24-RXN)
   enzyme: 5-diphosphoinositol-pentakisphosphate 1-kinase, encoded by Pahal.5G136600, Pahal.9G131500
   follows step 2
9. ATP + D-myo-inositol 1,3,4,5,6-pentakisphosphate => a diphospho-1D-myo-inositol tetrakisphosphate + ADP (EC 2.7.1; RXN-4941)
   no enzyme is linked to this step in the database

Genes (3): Pahal.7G325000, Pahal.5G136600, Pahal.9G131500
